7-cyano-7-deazaguanine biosynthesis in Neolewinella marina

Class: Purine metabolism. Proteins placed by automatic annotation (unreviewed entries).

Member: 6-carboxytetrahydropterin synthase (EC 4.1.2.50). Genes: CGL56_09275 (A0A2G0CFA3)
  7,8-dihydroneopterin 3'-triphosphate + H2O = 6-carboxy-5,6,7,8-tetrahydropterin + triphosphate + acetaldehyde + 2 H(+) [RHEA:27966]
Member: 7-carboxy-7-deazaguanine synthase (EC 4.3.99.3). Genes: queE (CGL56_07930, A0A2G0CHH2)
  6-carboxy-5,6,7,8-tetrahydropterin + H(+) = 7-carboxy-7-carbaguanine + NH4(+) [RHEA:27974]
